Organism: Achromobacter spanius. Proteins placed by automatic annotation (unreviewed entries).

Sub-pathway: lipid IV(A) from (3R)-3-hydroxytetradecanoyl-[acyl-carrier-protein] and UDP-N-acetyl-alpha-D-glucosamine
Step 1 of 6: acyl-[acyl-carrier-protein]--UDP-N-acetylglucosamine O-acyltransferase (EC 2.3.1.129). Genes: lpxA (CLM73_11515, A0A2S0I6P9)
  a (3R)-hydroxyacyl-[ACP] + UDP-N-acetyl-alpha-D-glucosamine = a UDP-3-O-[(3R)-3-hydroxyacyl]-N-acetyl-alpha-D-glucosamine + holo-[ACP] [RHEA:67812]
Step 2 of 6: UDP-3-O-acyl-N-acetylglucosamine deacetylase (EC 3.5.1.108). Genes: lpxC (CLM73_03785, A0A2S0I2N8)
  a UDP-3-O-[(3R)-3-hydroxyacyl]-N-acetyl-alpha-D-glucosamine + H2O = a UDP-3-O-[(3R)-3-hydroxyacyl]-alpha-D-glucosamine + acetate [RHEA:67816]
Step 4 of 6: UDP-2,3-diacylglucosamine diphosphatase (EC 3.6.1.54). Genes: lpxH (CLM73_19090, A0A2S0IAM0)
  UDP-2-N,3-O-bis[(3R)-3-hydroxytetradecanoyl]-alpha-D-glucosamine + H2O = 2-N,3-O-bis[(3R)-3-hydroxytetradecanoyl]-alpha-D-glucosaminyl 1-phosphate + UMP + 2 H(+) [RHEA:25213]
Step 6 of 6: tetraacyldisaccharide 4'-kinase (EC 2.7.1.130). Genes: lpxK (CLM73_17315, A0A2S0I9R0)
  a lipid A disaccharide + ATP = a lipid IVA + ADP + H(+) [RHEA:67840]

Pathway: lipid IV(A) biosynthesis (glycolipid biosynthesis) in Achromobacter spanius.
